Organism: Haloarcula hispanica N601. Proteins placed by automatic annotation (unreviewed entries).

Sub-pathway: CoA from (R)-pantothenate
Step 3 of 5: phosphopantothenoylcysteine decarboxylase (EC 4.1.1.36); phosphopantothenate--cysteine ligase (CTP) (EC 6.3.2.5). Genes: coaBC (HISP_03890, V5TJP1)
  N-[(R)-4-phosphopantothenoyl]-L-cysteine + H(+) = (R)-4'-phosphopantetheine + CO2 [RHEA:16793]
  (R)-4'-phosphopantothenate + L-cysteine + CTP = N-[(R)-4-phosphopantothenoyl]-L-cysteine + CMP + diphosphate + H(+) [RHEA:19397]
Step 4 of 5: pantetheine-phosphate adenylyltransferase (EC 2.7.7.3). Genes: coaD (HISP_07695, V5TLQ0), coaD (HISP_13945, V5TQ30)
  (R)-4'-phosphopantetheine + ATP + H(+) = 3'-dephospho-CoA + diphosphate [RHEA:19801]

Not placed at a step:
Member: 3-methyl-2-oxobutanoate hydroxymethyltransferase (EC 2.1.2.11). Genes: panB (HISP_07740, V5TMX9)
  (6R)-5,10-methylene-5,6,7,8-tetrahydrofolate + 3-methyl-2-oxobutanoate + H2O = 2-dehydropantoate + (6S)-5,6,7,8-tetrahydrofolate [RHEA:11824]
Member: 2-dehydropantoate 2-reductase (EC 1.1.1.169). Genes: HISP_01700 (V5TJA0)
  (R)-pantoate + NADP(+) = 2-dehydropantoate + NADPH + H(+) [RHEA:16233]
  (R)-pantoate + NAD(+) = 2-dehydropantoate + NADH + H(+) [RHEA:61292]
Member: 4-phosphopantoate--beta-alanine ligase (EC 6.3.2.36). Genes: HISP_11820 (V5TNK7)
  (R)-4-phosphopantoate + beta-alanine + ATP = (R)-4'-phosphopantothenate + AMP + diphosphate + H(+) [RHEA:27930]
Member: pantoate kinase (EC 2.7.1.169). Genes: HISP_11275 (V5TMJ0)
  (R)-pantoate + ATP = (R)-4-phosphopantoate + ADP + H(+) [RHEA:28246]
Member: GTP-dependent dephospho-CoA kinase (EC 2.7.1.237). Genes: HISP_00625 (V5THK6)
  3'-dephospho-CoA + GTP = GDP + CoA + H(+) [RHEA:61156]

Pathway: coenzyme A biosynthesis (cofactor biosynthesis) in Haloarcula hispanica N601.
